Organism: Acetohalobium arabaticum DSM 5501. Proteins placed by automatic annotation (unreviewed entries).

Member: molybdopterin molybdotransferase (EC 2.10.1.1). Genes: Acear_2073 (D9QT63), Acear_2074 (D9QT64), Acear_0466 (D9QUV3)
  adenylyl-molybdopterin + molybdate = Mo-molybdopterin + AMP + H(+) [RHEA:35047]
Member: GTP 3',8-cyclase (EC 4.1.99.22). Genes: moaA (Acear_2072, D9QT62)
  GTP + AH2 + S-adenosyl-L-methionine = (8S)-3',8-cyclo-7,8-dihydroguanosine 5'-triphosphate + 5'-deoxyadenosine + L-methionine + A + H(+) [RHEA:49576]
Member: cyclic pyranopterin monophosphate synthase (EC 4.6.1.17). Genes: moaC (Acear_2071, D9QT61)
  (8S)-3',8-cyclo-7,8-dihydroguanosine 5'-triphosphate = cyclic pyranopterin phosphate + diphosphate [RHEA:49580]
Other members. Genes: Acear_2070 (D9QT60)

Pathway: molybdopterin biosynthesis (cofactor biosynthesis) in Acetohalobium arabaticum DSM 5501.
